Abscisic acid homeostasis

Organism: Prunus avium
Source: Plant Reactome R-PAV-9608520; GO: abscisic acid homeostasis (GO:1902265)

Inferred computationally, by protein orthology, from the curated rice pathway; names of forms and residue numbers follow that pathway's proteins.

Part of: Hormone signaling, transport, and metabolism
Sub-pathways:
- Abscisic acid biosynthesis

Members (sub-pathways included) (5): LOC110770832, Pav_sc0000095.1_g1080.1.mk, Pav_sc0000166.1_g030.1.br, Pav_sc0001251.1_g340.1.mk, Pav_sc0003135.1_g490.1.mk